DUMP biosynthesis in Cellulomonas xylanilytica

Class: Pyrimidine metabolism. Proteins placed by automatic annotation (unreviewed entries).

Sub-pathway: dUMP from dCTP
Step 1 of 1: dCTP deaminase (dUMP-forming) (EC 3.5.4.30). Genes: dcd (CXY01_25640, A0A510V5A4)
  dCTP + 2 H2O = dUMP + NH4(+) + diphosphate [RHEA:19205]

Sub-pathway: dUMP from dCTP (dUTP route)
Step 2 of 2: dUTP diphosphatase (EC 3.6.1.23). Genes: dut (CXY01_02620, A0A510UYI8)
  dUTP + H2O = dUMP + diphosphate + H(+) [RHEA:10248]
